RNA processing > messenger ribonucleoparticle (mRNP) export > TREX/THO mRNP trafficking complex > THO subcomplex > component THOC7
Oropetium thomaeum, MapMan bin assignment (PLAZA 5.0)

Identifier: 16.10.1.1.6
Parent bin: RNA processing > messenger ribonucleoparticle (mRNP) export > TREX/THO mRNP trafficking complex > THO subcomplex

Genes assigned to this bin (1):
- Ot_Chr4_g21394
